Organism: Xanthomonas theicola. Proteins placed by automatic annotation (unreviewed entries).

Sub-pathway: L-kynurenine from L-tryptophan
Step 1 of 2: tryptophan 2,3-dioxygenase (EC 1.13.11.11). Genes: kynA (XthCFBP4691_06730, A0A2S6ZHA9)
  L-tryptophan + O2 = N-formyl-L-kynurenine [RHEA:24536]

Pathway: L-tryptophan degradation via kynurenine pathway (amino-acid degradation) in Xanthomonas theicola.
